MapMan bin: Solute transport > carrier-mediated transport > BART superfamily > AEC family > auxin efflux transporter (PIN)
Species: Oropetium thomaeum
Database: MapMan bin assignment (PLAZA 5.0)
Identifier: 24.2.5.2.1
Parent bin: Solute transport > carrier-mediated transport > BART superfamily > AEC family

Genes assigned to this bin (15):
Ot_Chr2_g24246, Ot_Chr5_g03787, Ot_Chr3_gn34466, Ot_Chr7_g13597, Ot_Chr5_g03287, Ot_Chr2_g24251, Ot_Chr1_g04176, Ot_Chr6_g25617, Ot_Chr3_g18610, Ot_Chr6_g25637, Ot_Chr2_g15694, Ot_Un27_g26314, Ot_Chr3_g11811, Ot_Chr3_g09032, Ot_Chr2_g15914
